Organism: Helianthus annuus
Source: MapMan bin assignment (PLAZA 5.0)

Scaffold component (4):
HanXRQChr03g0079961, HanXRQChr03g0079981, HanXRQChr04g0118121, HanXRQChr13g0409831

Target binding component (19):
HanXRQChr02g0034861, HanXRQChr03g0071321, HanXRQChr04g0112321, HanXRQChr04g0121111, HanXRQChr09g0250991, HanXRQChr10g0298861, HanXRQChr10g0300801, HanXRQChr10g0300851, HanXRQChr10g0317811, HanXRQChr12g0374721, HanXRQChr13g0417561, HanXRQChr13g0417581, HanXRQChr14g0462351, HanXRQChr15g0478011, HanXRQChr15g0494111, HanXRQChr16g0515861, HanXRQChr17g0542621, HanXRQChr17g0544191, HanXRQChr17g0570701

UBQ-E2-recruiting component RBX1 (3):
HanXRQChr09g0276821, HanXRQChr12g0354381, HanXRQChr16g0501661

F-BOX substrate adaptor activities (182):
HanXRQChr00c0029g0571191, HanXRQChr00c0237g0572781, HanXRQChr01g0000031, HanXRQChr01g0008111, HanXRQChr01g0010051, HanXRQChr02g0034301, HanXRQChr02g0034321, HanXRQChr02g0034341, HanXRQChr02g0040931, HanXRQChr02g0044451, HanXRQChr02g0045671, HanXRQChr02g0054781, HanXRQChr02g0058161, HanXRQChr02g0058181, HanXRQChr02g0058191, HanXRQChr02g0058201, HanXRQChr02g0058211, HanXRQChr02g0058281, HanXRQChr02g0058321, HanXRQChr02g0058331, HanXRQChr02g0058421, HanXRQChr03g0063931, HanXRQChr03g0066081, HanXRQChr03g0074871, HanXRQChr03g0090081,
HanXRQChr03g0090251, HanXRQChr03g0090711, HanXRQChr03g0092911, HanXRQChr04g0099631, HanXRQChr04g0099641, HanXRQChr04g0101401, HanXRQChr04g0105821, HanXRQChr04g0109701, HanXRQChr04g0109711, HanXRQChr04g0109731, HanXRQChr04g0109741, HanXRQChr04g0115701, HanXRQChr05g0129451, HanXRQChr05g0131241, HanXRQChr05g0132691, HanXRQChr05g0133171, HanXRQChr05g0136301, HanXRQChr05g0137631, HanXRQChr05g0141161, HanXRQChr05g0150171, HanXRQChr05g0151071, HanXRQChr05g0155761, HanXRQChr05g0160471, HanXRQChr05g0162931, HanXRQChr06g0169581,
HanXRQChr07g0185881, HanXRQChr07g0186031, HanXRQChr07g0187841, HanXRQChr07g0200041, HanXRQChr08g0211921, HanXRQChr08g0214691, HanXRQChr08g0214711, HanXRQChr08g0214721, HanXRQChr08g0215021, HanXRQChr08g0232401, HanXRQChr09g0240501, HanXRQChr09g0243601, HanXRQChr09g0244551, HanXRQChr09g0250561, HanXRQChr09g0255461, HanXRQChr09g0257081, HanXRQChr09g0257111, HanXRQChr09g0257191, HanXRQChr09g0257741, HanXRQChr09g0257841, HanXRQChr09g0258071, HanXRQChr09g0260021, HanXRQChr09g0262081, HanXRQChr09g0262091, HanXRQChr09g0263661,
HanXRQChr09g0264791, HanXRQChr09g0267111, HanXRQChr09g0277411, HanXRQChr10g0281461, HanXRQChr10g0282891, HanXRQChr10g0289981, HanXRQChr10g0290271, HanXRQChr10g0290281, HanXRQChr10g0290301, HanXRQChr10g0293471, HanXRQChr10g0294791, HanXRQChr10g0295591, HanXRQChr10g0303291, HanXRQChr10g0309301, HanXRQChr10g0313631, HanXRQChr10g0314831, HanXRQChr10g0317021, HanXRQChr10g0317761, HanXRQChr11g0327481, HanXRQChr11g0327711, HanXRQChr11g0331191, HanXRQChr11g0335231, HanXRQChr11g0339291, HanXRQChr11g0341141, HanXRQChr11g0341331,
HanXRQChr11g0341371, HanXRQChr11g0341831, HanXRQChr11g0342431, HanXRQChr11g0346731, HanXRQChr11g0353911, HanXRQChr12g0355971, HanXRQChr12g0355991, HanXRQChr12g0356011, HanXRQChr12g0357601, HanXRQChr12g0361101, HanXRQChr12g0365181, HanXRQChr12g0370191, HanXRQChr12g0378101, HanXRQChr12g0380441, HanXRQChr12g0382851, HanXRQChr13g0388181, HanXRQChr13g0392001, HanXRQChr13g0397431, HanXRQChr13g0407821, HanXRQChr13g0407851, HanXRQChr13g0407891, HanXRQChr13g0407901, HanXRQChr13g0408751, HanXRQChr13g0408761, HanXRQChr13g0408771,
HanXRQChr13g0408781, HanXRQChr13g0408791, HanXRQChr13g0408811, HanXRQChr13g0414571, HanXRQChr13g0418341, HanXRQChr13g0422021, HanXRQChr13g0422051, HanXRQChr14g0429231, HanXRQChr14g0432271, HanXRQChr14g0441291, HanXRQChr14g0441771, HanXRQChr14g0452511, HanXRQChr14g0460411, HanXRQChr15g0466341, HanXRQChr15g0466351, HanXRQChr15g0466421, HanXRQChr15g0467051, HanXRQChr15g0467301, HanXRQChr15g0467311, HanXRQChr15g0467321, HanXRQChr15g0467331, HanXRQChr15g0467341, HanXRQChr15g0467361, HanXRQChr15g0467371, HanXRQChr15g0467411,
HanXRQChr15g0467471, HanXRQChr15g0473471, HanXRQChr15g0473591, HanXRQChr15g0482061, HanXRQChr15g0487221, HanXRQChr15g0488711, HanXRQChr15g0491361, HanXRQChr15g0491671, HanXRQChr16g0502181, HanXRQChr16g0502961, HanXRQChr16g0506731, HanXRQChr16g0506741, HanXRQChr16g0508881, HanXRQChr16g0509641, HanXRQChr16g0511061, HanXRQChr16g0514561, HanXRQChr16g0517451, HanXRQChr16g0523861, HanXRQChr16g0525751, HanXRQChr16g0532561, HanXRQChr17g0535501, HanXRQChr17g0538721, HanXRQChr17g0542411, HanXRQChr17g0543421, HanXRQChr17g0543831,
HanXRQChr17g0546571, HanXRQChr17g0551751, HanXRQChr17g0556531, HanXRQChr17g0558081, HanXRQChr17g0561611, HanXRQChr17g0561991, HanXRQChr17g0567861

Adaptor exchange factor (2):
HanXRQChr15g0469691, HanXRQChr04g0110261

MapMan bin: Protein homeostasis > ubiquitin-proteasome system > ubiquitin-fold protein conjugation > Cullin-based ubiquitylation complexes > SKP1-CUL1-FBX (SCF) E3 ubiquitin ligase complexes
Identifier: 19.2.2.8.1
Parent bin: Protein homeostasis > ubiquitin-proteasome system > ubiquitin-fold protein conjugation > Cullin-based ubiquitylation complexes
Child terms with annotated genes: Protein homeostasis > ubiquitin-proteasome system > ubiquitin-fold protein conjugation > Cullin-based ubiquitylation complexes > SKP1-CUL1-FBX (SCF) E3 ubiquitin ligase complexes > scaffold component CUL1/CUL2 (4); Protein homeostasis > ubiquitin-proteasome system > ubiquitin-fold protein conjugation > Cullin-based ubiquitylation complexes > SKP1-CUL1-FBX (SCF) E3 ubiquitin ligase complexes > target protein binding component SKP1/ASK1 (19); Protein homeostasis > ubiquitin-proteasome system > ubiquitin-fold protein conjugation > Cullin-based ubiquitylation complexes > SKP1-CUL1-FBX (SCF) E3 ubiquitin ligase complexes > UBQ-E2-recruiting component RBX1 (3); Protein homeostasis > ubiquitin-proteasome system > ubiquitin-fold protein conjugation > Cullin-based ubiquitylation complexes > SKP1-CUL1-FBX (SCF) E3 ubiquitin ligase complexes > F-BOX substrate adaptor activities (182); Protein homeostasis > ubiquitin-proteasome system > ubiquitin-fold protein conjugation > Cullin-based ubiquitylation complexes > SKP1-CUL1-FBX (SCF) E3 ubiquitin ligase complexes > adaptor protein exchange factor (CAND1) (2)
